Pathway: Glycerophospholipid metabolism - Mycobacterium avium 104
KEGG pathway mav00564
Organism: Mycobacterium avium 104 (Prokaryotes > Bacteria > Actinomycetota > Mycobacterium)
Genes are placed on KEGG's reference pathway by orthology. The organism may not use every step.
Class: Metabolism > Lipid metabolism

## Phosphatidylethanolamine (PE) biosynthesis, PA => PS => PE (module M00093, complete in this genome)
1. Phosphatidate => CDP-diacylglycerol. CTP + Phosphatidate <=> Diphosphate + CDP-diacylglycerol (R01799, EC 2.7.7.41). Catalysed by phosphatidate cytidylyltransferase: cdsA (MAV_3731).
2. CDP-diacylglycerol => Phosphatidylserine. CDP-diacylglycerol + L-Serine <=> CMP + Phosphatidylserine (R01800, EC 2.7.8.8). Catalysed by CDP-diacylglycerol---serine O-phosphatidyltransferase: MAV_4714.
3. Phosphatidylserine => Phosphatidylethanolamine. Phosphatidylserine <=> Phosphatidylethanolamine + CO2 (R02055, EC 4.1.1.65). Catalysed by phosphatidylserine decarboxylase: psd (MAV_4713).

## Further reactions
1,2-Diacyl-sn-glycerol => Phosphatidate. ATP + 1,2-Diacyl-sn-glycerol <=> ADP + Phosphatidate (R02240, EC 2.7.1.107). Catalysed by diacylglycerol kinase (ATP): MAV_2184.
sn-Glycero-3-phosphocholine => sn-Glycerol 3-phosphate + Choline. sn-Glycero-3-phosphocholine + H2O <=> Choline + sn-Glycerol 3-phosphate (R01030, EC 3.1.4.46). Catalysed by glycerophosphoryl diester phosphodiesterase: MAV_0186, MAV_0576.
sn-Glycerol 3-phosphate <=> Glycerone phosphate. sn-Glycerol 3-phosphate + NAD+ <=> Glycerone phosphate + NADH + H+ (R00842, EC 1.1.1.94). Catalysed by glycerol-3-phosphate dehydrogenase (NAD(P)+): MAV_4577.
1-Acyl-sn-glycerol 3-phosphate => Phosphatidate. Phosphatidate + CoA <=> 1-Acyl-sn-glycerol 3-phosphate + Acyl-CoA (R02241, EC 2.3.1.51). Catalysed by 1-acyl-sn-glycerol-3-phosphate acyltransferase: MAV_2313.
sn-Glycerol 3-phosphate <=> Glycerone phosphate. sn-Glycerol 3-phosphate + NADP+ <=> Glycerone phosphate + NADPH + H+ (R00844, EC 1.1.1.94). Catalysed by glycerol-3-phosphate dehydrogenase (NAD(P)+): MAV_4577.
sn-Glycerol 3-phosphate <=> Glycerone phosphate. sn-Glycerol 3-phosphate + FAD <=> Glycerone phosphate + FADH2 (R00848, EC 1.1.5.3). Catalysed by glycerol-3-phosphate dehydrogenase: MAV_2188, MAV_4278.
sn-Glycerol 3-phosphate => 1-Acyl-sn-glycerol 3-phosphate. sn-Glycerol 3-phosphate + Acyl-CoA <=> 1-Acyl-sn-glycerol 3-phosphate + CoA (R00851, EC 2.3.1.15). Catalysed by glycerol-3-phosphate O-acyltransferase: MAV_3220.
sn-Glycero-3-phosphoethanolamine => Ethanolamine + sn-Glycerol 3-phosphate. sn-Glycero-3-phosphoethanolamine + H2O <=> Ethanolamine + sn-Glycerol 3-phosphate (R01470, EC 3.1.4.46). Catalysed by glycerophosphoryl diester phosphodiesterase: MAV_0186, MAV_0576.
CDP-diacylglycerol => Phosphatidylglycerophosphate. CDP-diacylglycerol + sn-Glycerol 3-phosphate <=> CMP + Phosphatidylglycerophosphate (R01801, EC 2.7.8.5). Catalysed by CDP-diacylglycerol---glycerol-3-phosphate 3-phosphatidyltransferase: pgsA (MAV_3637).
CDP-diacylglycerol + Phosphatidylglycerol => Cardiolipin. Phosphatidylglycerol + CDP-diacylglycerol <=> Cardiolipin + CMP (R02030, EC 2.7.8.41). Catalysed by cardiolipin synthase (CMP-forming): MAV_2893.

## Compounds on the reference map, across all species
Acyl-CoA; L-Serine; Acetaldehyde; sn-Glycerol 3-phosphate; Glycerone phosphate; Choline; Phosphatidylcholine; Ethanolamine; CDP-diacylglycerol; CDP-choline; Phosphatidylglycerol; Ethanolamine phosphate; Phosphatidylethanolamine; Phosphatidate; CDP-glycerol; CDP-ethanolamine; Choline phosphate; sn-Glycerol 1-phosphate; 1,2-Diacyl-sn-glycerol; sn-Glycero-3-phosphocholine; 1-Acyl-sn-glycerol 3-phosphate; 1-Phosphatidyl-D-myo-inositol; N-Methylethanolamine phosphate; sn-Glycero-3-phosphoethanolamine; Phosphatidyl-N-methylethanolamine; Acetylcholine; Phosphatidylserine; Acylglycerone phosphate; 1-Acylglycerophosphoinositol; L-Serine-phosphoethanolamine; Phosphatidylglycerophosphate; 2-Acyl-sn-glycerol 3-phosphate; 1-Acyl-sn-glycero-3-phosphocholine; 2-Acyl-sn-glycero-3-phosphocholine; Phosphatidyl-N-dimethylethanolamine; 1-Acyl-sn-glycero-3-phosphoethanolamine; 3-(O-Geranylgeranyl)-sn-glycerol 1-phosphate; 2,3-Bis-(O-geranylgeranyl)-sn-glycerol 1-phosphate; 2-Acyl-sn-glycero-3-phosphoethanolamine; 2-Acyl-sn-glycero-3-phosphoserine; Aminoacyl-phosphatidylglycerol; Cardiolipin; Triethanolamine; Diethanolamine; Phosphodimethylethanolamine; CDP-2,3-bis-(O-geranylgeranyl)-sn-glycerol; 1-Acyl-sn-glycero-3-phosphoserine; 1-Acyl-sn-glycero-3-phosphoglycerol; Monolysocardiolipin; Diacylglycerylhomoserine; Diacylglyceryl-N,N,N-trimethylhomoserine; 2,3-Bis-(O-geranylgeranyl)-sn-glycero-1-phospho-L-serine; 2,3-Bis-(O-phytanyl)-sn-glycerol 1-phosphate; Heptaprenylglyceryl phosphate; Heptaprenylglycerol; Diacetylheptaprenylglycerol

## Modules complete in this genome
Phosphatidylethanolamine (PE) biosynthesis, PA => PS => PE (M00093)

## Related pathways
Glycolysis / Gluconeogenesis; Glycine, serine and threonine metabolism; Glycerolipid metabolism; Inositol phosphate metabolism; Pyruvate metabolism
